MapMan bin: Cell wall organisation > cutin and suberin > export
Species: Capsicum annuum
Database: MapMan bin assignment (PLAZA 5.0)
Identifier: 21.9.4
Parent bin: Cell wall organisation > cutin and suberin
Child terms with annotated genes: Cell wall organisation > cutin and suberin > export > wax lipid exporter (CER5) (2); Cell wall organisation > cutin and suberin > export > cuticular lipid exporter (PEC1) (1); Cell wall organisation > cutin and suberin > export > cuticular lipid transfer accessory factor (LTPG) (1)

Cell wall organisation > cutin and suberin > export > wax lipid exporter (CER5) (2):
CAN.G717.5, CAN.G717.6

Cell wall organisation > cutin and suberin > export > cuticular lipid exporter (PEC1) (1):
- CAN.G199.55

Cell wall organisation > cutin and suberin > export > cuticular lipid transfer accessory factor (LTPG) (1):
CAN.G789.2
